One subsystem of EMBL GEMs Mesorhizobium alhagi CCNWXJ12 2, a genome-scale metabolic model of Mesorhizobium alhagi CCNWXJ12 2: 4 reactions and 2 genes.
The model file names no subsystems; reactions are grouped by the subsystem or pathway that their identifiers have in BiGG, VMH, KEGG or MetaCyc, so a group may be only a fragment of its pathway.

1. Fatty acid biosynthesis (n-C20:0)
   3 H+ + Malonyl-[acyl-carrier protein] + 2 Nicotinamide adenine dinucleotide phosphate - reduced + Octadecanoyl-ACP (n-C18:0ACP) => Acyl carrier protein + CO2 + H2O + 2 Nicotinamide adenine dinucleotide phosphate + Eicosanoyl-ACP (n-C20:0)  (cytosol)

2. B-ketoacyl synthetase (octadecanoate), EC 2.3.1.41
   Acetyl-CoA + 23 H+ + 8 Malonyl-CoA + 16 Nicotinamide adenine dinucleotide phosphate - reduced => 8 CO2 + 9 Coenzyme A + 7 H2O + 16 Nicotinamide adenine dinucleotide phosphate + Octadecanoate (n-C18:0)  (cytosol)
   Genes: WP_008834296.1 and WP_008836702.1

3. B-ketoacyl synthetase (n-C18:1)
   Acetyl-CoA + 22 H+ + 8 Malonyl-CoA + 15 Nicotinamide adenine dinucleotide phosphate - reduced => 8 CO2 + 9 Coenzyme A + 7 H2O + 15 Nicotinamide adenine dinucleotide phosphate + Octadecenoate (n-C18:1)  (cytosol)
   Genes: WP_008834296.1 and WP_008836702.1

4. B-ketoacyl synthetase (n-C16:1)
   Acetyl-CoA + 19 H+ + 7 Malonyl-CoA + 13 Nicotinamide adenine dinucleotide phosphate - reduced => 7 CO2 + 8 Coenzyme A + 6 H2O + Hexadecenoate (n-C16:1) + 13 Nicotinamide adenine dinucleotide phosphate  (cytosol)
   Genes: WP_008834296.1 and WP_008836702.1

Subsystem: Fatty acid synthesis